EMBL GEMs Neptunomonas antarctica S3 22: Sulfur metabolism
Organism: Neptunomonas antarctica S3 22
4 reactions and 3 genes.
The model file names no subsystems; reactions are grouped by the subsystem or pathway that their identifiers have in BiGG, VMH, KEGG or MetaCyc, so a group may be only a fragment of its pathway.

1. FMNH2 dependent monooxygenase
   Reduced FMN + O2 + Taurine => Aminoacetaldehyde + FMN + H+ + H2O + Sulfite  (cytosol)

2. Aminoacetaldehyde oxidation
   Aminoacetaldehyde + H2O + Nicotinamide adenine dinucleotide => Glycine + 2 H+ + Nicotinamide adenine dinucleotide - reduced  (cytosol)
   Genes: WP_054341932.1

3. Sulfite reductase (NADPH2), EC 1.8.1.2
   5 H+ + 3 Nicotinamide adenine dinucleotide phosphate - reduced + Sulfite => 3 H2O + Hydrogen sulfide + 3 Nicotinamide adenine dinucleotide phosphate  (cytosol)
   Genes: WP_054339982.1 and WP_054342172.1

4. Metanesulfonate reductase  NADPH2, EC 1.8.2.2
   3 H2O + 3 Nicotinamide adenine dinucleotide phosphate + Methanethiol <=> 4 H+ + Methanesulfonate + 3 Nicotinamide adenine dinucleotide phosphate - reduced  (cytosol)